Organism: Companilactobacillus heilongjiangensis. Proteins placed by automatic annotation (unreviewed entries).

Sub-pathway: phosphatidylglycerol from CDP-diacylglycerol
Step 1 of 2: CDP-diacylglycerol--glycerol-3-phosphate 1-phosphatidyltransferase (EC 2.7.8.5). Genes: JP39_08135 (A0A0K2LDE5)
  a CDP-1,2-diacyl-sn-glycerol + sn-glycerol 3-phosphate = a 1,2-diacyl-sn-glycero-3-phospho-(1'-sn-glycero-3'-phosphate) + CMP + H(+) [RHEA:12593]

Pathway: phosphatidylglycerol biosynthesis (phospholipid metabolism) in Companilactobacillus heilongjiangensis.
